Organism: Oryza sativa Kitaake
Source: MapMan bin assignment (PLAZA 5.0)

Transceptor (3):
OsKitaake10g186500, OsKitaake08g036100, OsKitaake03g003100

Signalling factor (1):
OsKitaake10g192800

Signalling network (1):
OsKitaake01g096500

Transporter (4):
OsKitaake01g203100 OsKitaake02g010000 OsKitaake02g010100 OsKitaake01g294600

Regulatory factor (2):
OsKitaake02g231300 OsKitaake04g171100

MapMan bin: Nutrient uptake > nitrogen assimilation > nitrate uptake system
Identifier: 25.1.2
Parent bin: Nutrient uptake > nitrogen assimilation
Child terms with annotated genes: Nutrient uptake > nitrogen assimilation > nitrate uptake system > nitrate transceptor (NRT1.1) (3); Nutrient uptake > nitrogen assimilation > nitrate uptake system > signalling factor (NRG2) (1); Nutrient uptake > nitrogen assimilation > nitrate uptake system > nitrate-CPK-NLP signalling network (1); Nutrient uptake > nitrogen assimilation > nitrate uptake system > nitrate transporter (NRT2) (4); Nutrient uptake > nitrogen assimilation > nitrate uptake system > regulatory factor (NRT3) (2)
